glycine biosynthesis

Organism: Trifolium pratense
Source: RedcloverCyc enzyme list, placed on PMN pathways by enzyme name (computationally predicted pathway/genome database)

Reactions in order:
1. L-glutamate + glyoxylate <=> 2-oxoglutarate + glycine (EC 2.6.1.4; GLYCINE-AMINOTRANSFERASE-RXN)
   enzyme: glycine transaminase, encoded by TP57577_TGAC_V2_GENE8487, TP57577_TGAC_V2_GENE19354, TP57577_TGAC_V2_GENE38783
2. glyoxylate + L-serine <=> glycine + hydroxypyruvate (EC 2.6.1.45; SERINE-GLYOXYLATE-AMINOTRANSFERASE-RXN)
   enzyme: serine-glyoxylate aminotransferase, encoded by TP57577_TGAC_V2_GENE8487, TP57577_TGAC_V2_GENE19354
3. L-threonine <=> glycine + acetaldehyde (EC 4.1.2.48, 4.1.2.5; THREONINE-ALDOLASE-RXN)
   enzyme: threonine aldolase, encoded by TP57577_TGAC_V2_GENE6921, TP57577_TGAC_V2_GENE22328
4. L-serine + a tetrahydrofolate <=> glycine + a 5,10-methylenetetrahydrofolate + H2O (EC 2.1.2.1; GLYOHMETRANS-RXN)
   enzyme: 5,10-methylenetetrahydrofolate:glycine hydroxymethyltransferase, encoded by TP57577_TGAC_V2_GENE32959, TP57577_TGAC_V2_GENE20631, TP57577_TGAC_V2_GENE2077, TP57577_TGAC_V2_GENE37058, TP57577_TGAC_V2_GENE37117, TP57577_TGAC_V2_GENE25378, TP57577_TGAC_V2_GENE481, TP57577_TGAC_V2_GENE27031, TP57577_TGAC_V2_GENE11963

Genes (14): TP57577_TGAC_V2_GENE8487, TP57577_TGAC_V2_GENE19354, TP57577_TGAC_V2_GENE38783, TP57577_TGAC_V2_GENE6921, TP57577_TGAC_V2_GENE22328, TP57577_TGAC_V2_GENE32959, TP57577_TGAC_V2_GENE20631, TP57577_TGAC_V2_GENE2077, TP57577_TGAC_V2_GENE37058, TP57577_TGAC_V2_GENE37117, TP57577_TGAC_V2_GENE25378, TP57577_TGAC_V2_GENE481, TP57577_TGAC_V2_GENE27031, TP57577_TGAC_V2_GENE11963

Identifier: GLYSYN2-PWY
Pathway class: Glycine Biosynthesis
Linked pathways: L-threonine -> L-threonine biosynthesis; L-serine -> L-serine biosynthesis I
Evidence in the reference record: computational

Summary (from the reference record of this pathway):
In plants, glycine can be generated from at least three routes. One involves serine hydroxymethyltransferase. Serine hydroxymethyltransferase catalyzes a reversible reaction, the interconversion of serine and glycine. The reaction equilibrium slightly favors glycine production. In leaves, during photorespiration when the high concentration of glycine is produced, the reaction is driven towards serine biosynthesis. In roots and other non-photorespiratory tissues, the enzyme more likely contributes to glycine biosynthesis. The Arabidopsis genome has at least five predicted serine hydroxymethyltransferase genes. Two of them have mitochondrial targeting signals, and the other three don't have any organelle targeting signals and probably cytosolic[PMID 10806255]. However, their molecular functions and in vivo roles remain to be characterized. Another route of glycine biosynthesis is via threonine aldolase, which converts threonine to glycine and acetaldehyde. There are two genes in Arabidopsis encoding functional threonine aldolase. Knock-out mutants of THA1 have a 50-fold buildup of threonine and a 50% decrease of glycine content in seedlings. Knock-out mutants of THA2 is lethal. The THA2 mutant can be rescued by overproduction of threonine deaminase, another route of threonine degradation, indicating that over-accumulation of threonine rather than the decrease of glycine causes the lethal phenotype. It also indicates that glycine production via the threonine aldolase route is not essential in Arabidopsis[PMID 17172352]. Glycine can also be produced from glyoxylate by glyoxylate aminotransferase. There are at least two distinct types of glyoxylate aminotransferase activities in plants. One has primarily serine:glyoxylate aminotransferase activity, the other exhibits primarily glutamate:glyoxylate aminotransferase activity. In Arabidopsis, a single gene, AGT1, encodes the former enzyme, whereas two genes AOAT1 (GGAT1) and AOAT2 (GGAT2) are responsible for the later enzyme activity. Mutations of AGT1 or AOAT1 indicate that both genes are important for photorespiration in the peroxisome[PMID 11309139, 12631323].
